# Cell division > cell cycle organisation > chromatin condensation > condensin I/II complex > condensin-II-specific components > component *(CAP-G2)

Organism: Solanum tuberosum
Source: MapMan bin assignment (Mercator4 v7, UniTato)

Genes assigned to this bin (1):
- Soltu.DM.03G005450

Identifier: 12.2.2.1.4.2
Parent bin: Cell division > cell cycle organisation > chromatin condensation > condensin I/II complex > condensin-II-specific components
